A KEGG organism pathway
Organism: Loigolactobacillus coryniformis subsp. torquens (Prokaryotes > Bacteria > Bacilli > Loigolactobacillus)
Projected from a reference pathway through KEGG orthologs, so not all of it need apply to this organism.

Reaction sequence 1:
1. beta-D-Glucose 6-phosphate => D-Glucono-1,5-lactone 6-phosphate. beta-D-Glucose 6-phosphate + NADP+ <=> D-Glucono-1,5-lactone 6-phosphate + NADPH + H+ (R02736, EC 1.1.1.363, 1.1.1.49). Catalysed by glucose-6-phosphate 1-dehydrogenase: LC20004_10075. Alternatively: beta-D-Glucose 6-phosphate + NAD+ <=> D-Glucono-1,5-lactone 6-phosphate + NADH + H+ (R10907, EC 1.1.1.363). Catalysed by glucose-6-phosphate 1-dehydrogenase: LC20004_10075.
2. D-Glucono-1,5-lactone 6-phosphate => 6-Phospho-D-gluconate. D-Glucono-1,5-lactone 6-phosphate + H2O <=> 6-Phospho-D-gluconate (R02035, EC 3.1.1.31). Catalysed by 6-phosphogluconolactonase: LC20004_10290.
3. 6-Phospho-D-gluconate => D-Ribulose 5-phosphate. 6-Phospho-D-gluconate + NADP+ <=> D-Ribulose 5-phosphate + CO2 + NADPH + H+ (R01528, EC 1.1.1.44). Catalysed by 6-phosphogluconate dehydrogenase: LC20004_02985, LC20004_08970. Alternatively: 6-Phospho-D-gluconate + NAD+ <=> D-Ribulose 5-phosphate + CO2 + NADH + H+ (R10221, EC 1.1.1.343). Catalysed by 6-phosphogluconate dehydrogenase: LC20004_02985, LC20004_08970.

Reaction sequence 2:
1. D-Ribulose 5-phosphate + Formaldehyde <=> D-arabino-Hex-3-ulose 6-phosphate (R05338, EC 4.1.2.43). Catalysed by 3-hexulose-6-phosphate synthase: LC20004_14635.
2. D-arabino-Hex-3-ulose 6-phosphate <=> D-Fructose 6-phosphate (R05339, EC 5.3.1.27). Catalysed by 6-phospho-3-hexuloisomerase: LC20004_14630.
3. D-Fructose 6-phosphate => D-Fructose 1,6-bisphosphate. ATP + D-Fructose 6-phosphate <=> ADP + D-Fructose 1,6-bisphosphate (R00756, EC 2.7.1.11). Catalysed by 6-phosphofructokinase 1: LC20004_07585.
4. D-Fructose 1,6-bisphosphate <=> D-Glyceraldehyde 3-phosphate. D-Fructose 1,6-bisphosphate <=> Glycerone phosphate + D-Glyceraldehyde 3-phosphate (R01068, EC 4.1.2.13). Catalysed by fructose-bisphosphate aldolase, class II: LC20004_11535.

Reaction sequence 3 (genes listed for only part of it):
1. beta-D-Glucose 6-phosphate => D-Glucono-1,5-lactone 6-phosphate. Reaction R02736 (LC20004_10075), as in step 1 of reaction sequence 1. Alternatively: Reaction R10907 (LC20004_10075), as in step 1 of reaction sequence 1.
2. D-Glucono-1,5-lactone 6-phosphate => 6-Phospho-D-gluconate. Reaction R02035 (LC20004_10290), as in step 2 of reaction sequence 1.
3. 6-Phospho-D-gluconate => D-Ribulose 5-phosphate. Reaction R01528 (LC20004_02985, LC20004_08970), as in step 3 of reaction sequence 1. Alternatively: Reaction R10221 (LC20004_02985, LC20004_08970), as in step 3 of reaction sequence 1.
4. D-Ribulose 5-phosphate <=> D-Xylulose 5-phosphate (R01529, EC 5.1.3.1). Catalysed by ribulose-phosphate 3-epimerase: LC20004_08635.
5. From the product of step 3: D-Ribulose 5-phosphate <=> D-Ribose 5-phosphate. D-Ribose 5-phosphate <=> D-Ribulose 5-phosphate (R01056, EC 5.3.1.6). Catalysed by ribose 5-phosphate isomerase A: LC20004_09765.
6. D-Ribose 5-phosphate + D-Xylulose 5-phosphate <=> Sedoheptulose 7-phosphate + D-Glyceraldehyde 3-phosphate. Sedoheptulose 7-phosphate + D-Glyceraldehyde 3-phosphate <=> D-Ribose 5-phosphate + D-Xylulose 5-phosphate (R01641, EC 2.2.1.1). Catalysed by transketolase: LC20004_06230.
7. Sedoheptulose 7-phosphate + D-Glyceraldehyde 3-phosphate <=> D-Erythrose 4-phosphate + D-Fructose 6-phosphate. Reaction R08575. No gene is listed for this step.
8. D-Erythrose 4-phosphate + D-Xylulose 5-phosphate <=> D-Fructose 6-phosphate + D-Glyceraldehyde 3-phosphate. D-Fructose 6-phosphate + D-Glyceraldehyde 3-phosphate <=> D-Erythrose 4-phosphate + D-Xylulose 5-phosphate (R01067, EC 2.2.1.1). Catalysed by transketolase: LC20004_06230.
9. D-Fructose 6-phosphate <=> alpha-D-Glucose 6-phosphate. alpha-D-Glucose 6-phosphate <=> D-Fructose 6-phosphate (R13199, EC 5.3.1.9). Catalysed by glucose-6-phosphate isomerase: pgi (LC20004_10180).
10. alpha-D-Glucose 6-phosphate <=> beta-D-Glucose 6-phosphate (R02739, EC 5.3.1.9). Catalysed by glucose-6-phosphate isomerase: pgi.

Further reactions:
* 2-Dehydro-3-deoxy-6-phospho-D-gluconate <=> D-Glyceraldehyde 3-phosphate + Pyruvate (R05605, EC 4.1.2.14). Catalysed by 2-dehydro-3-deoxyphosphogluconate aldolase / (4S)-4-hydroxy-2-oxoglutarate aldolase: LC20004_14625.
* D-Ribose 5-phosphate <=> 5-Phospho-alpha-D-ribose 1-diphosphate. ATP + D-Ribose 5-phosphate <=> AMP + 5-Phospho-alpha-D-ribose 1-diphosphate (R01049, EC 2.7.6.1). Catalysed by ribose-phosphate pyrophosphokinase: LC20004_00875, LC20004_02605.
* 2-Dehydro-3-deoxy-D-gluconate => 2-Dehydro-3-deoxy-6-phospho-D-gluconate. ATP + 2-Dehydro-3-deoxy-D-gluconate <=> ADP + 2-Dehydro-3-deoxy-6-phospho-D-gluconate (R01541, EC 2.7.1.45). Catalysed by 2-dehydro-3-deoxygluconokinase: LC20004_14640.
* D-Xylulose 5-phosphate => D-Glyceraldehyde 3-phosphate. D-Xylulose 5-phosphate + Orthophosphate <=> Acetyl phosphate + D-Glyceraldehyde 3-phosphate + H2O (R01621, EC 4.1.2.9). Catalysed by xylulose-5-phosphate/fructose-6-phosphate phosphoketolase: LC20004_11650.
* D-Fructose 1,6-bisphosphate => D-Fructose 6-phosphate. D-Fructose 1,6-bisphosphate + H2O <=> D-Fructose 6-phosphate + Orthophosphate (R00762, EC 3.1.3.11). Catalysed by fructose-1,6-bisphosphatase III: LC20004_11315.
* alpha-D-Glucose 6-phosphate <=> beta-D-Fructose 6-phosphate (R02740, EC 5.3.1.9). Catalysed by glucose-6-phosphate isomerase: pgi.
* D-Gluconic acid => 6-Phospho-D-gluconate. ATP + D-Gluconic acid <=> ADP + 6-Phospho-D-gluconate (R01737, EC 2.7.1.12). Catalysed by gluconokinase: LC20004_00440.
* D-Ribose <=> D-Ribose 5-phosphate. ATP + D-Ribose <=> ADP + D-Ribose 5-phosphate (R01051, EC 2.7.1.15). Catalysed by ribokinase: LC20004_01445.
* alpha-D-Ribose 1-phosphate <=> D-Ribose 5-phosphate (R01057, EC 5.4.2.2). Catalysed by phosphoglucomutase: LC20004_10875.
* 2-Deoxy-D-ribose 5-phosphate <=> D-Glyceraldehyde 3-phosphate. 2-Deoxy-D-ribose 5-phosphate <=> D-Glyceraldehyde 3-phosphate + Acetaldehyde (R01066, EC 4.1.2.4). Catalysed by deoxyribose-phosphate aldolase: LC20004_11865.
* Deoxyribose <=> 2-Deoxy-D-ribose 5-phosphate. 2-Deoxy-D-ribose 5-phosphate + ADP <=> Deoxyribose + ATP (R02750, EC 2.7.1.15). Catalysed by ribokinase: LC20004_01445.

Compounds on the reference map, across all species:
Pyruvate; D-Glucose; D-Fructose 6-phosphate; D-Ribose 5-phosphate; D-Glyceraldehyde 3-phosphate; 5-Phospho-alpha-D-ribose 1-diphosphate; D-Ribose; 3-Phospho-D-glycerate; D-Glucono-1,5-lactone; D-Ribulose 5-phosphate; 2-Dehydro-3-deoxy-D-gluconate; beta-D-Glucose; D-Xylulose 5-phosphate; D-Gluconic acid; D-Glycerate; D-Erythrose 4-phosphate; 6-Phospho-D-gluconate; D-Fructose 1,6-bisphosphate; D-Glyceraldehyde; alpha-D-Ribose 1-phosphate; 2-Phospho-D-glycerate; alpha-D-Glucose 6-phosphate; 2-Deoxy-D-ribose 1-phosphate; 2-Deoxy-D-ribose 5-phosphate; D-Ribose 1,5-bisphosphate; beta-D-Glucose 6-phosphate; D-Ribulose 1,5-bisphosphate; 6-Phospho-2-dehydro-D-gluconate; D-Glucono-1,5-lactone 6-phosphate; Deoxyribose; Sedoheptulose; 2-Amino-2-deoxy-D-gluconate; 2-Dehydro-3-deoxy-6-phospho-D-gluconate; Sedoheptulose 7-phosphate; D-arabino-Hex-3-ulose 6-phosphate; 2-Keto-D-gluconic acid; D-Glucosaminate-6-phosphate

This pathway is Pentose phosphate pathway - Loigolactobacillus coryniformis subsp. torquens.
KEGG pathway lcy00030
Class: Metabolism > Carbohydrate metabolism

The pentose phosphate pathway is a process of glucose turnover that produces NADPH as reducing equivalents and pentoses as essential parts of nucleotides. There are two different phases in the pathway. One is irreversible oxidative phase in which glucose-6P is converted to ribulose-5P by oxidative decarboxylation, and NADPH is generated. The other is reversible non-oxidative phase in which phosphorylated sugars are interconverted to generate xylulose-5P, ribulose-5P, and ribose-5P. Phosphoribosyl pyrophosphate (PRPP) formed from ribose-5P is an activated compound used in the biosynthesis of histidine and purine/pyrimidine nucleotides. This pathway map also shows the Entner-Doudoroff pathway where 6-P-gluconate is dehydrated and then cleaved into pyruvate and glyceraldehyde-3P.

Modules complete in this genome:
* Formaldehyde assimilation, ribulose monophosphate pathway (M00345)
* PRPP biosynthesis, ribose-5P => PRPP (M00005)
* Pentose phosphate pathway, oxidative phase, glucose-6P => ribulose-5P (M00006)
* Pentose phosphate pathway, archaea, fructose-6P => ribose-5P (M00580)

Related pathways:
* Glycolysis / Gluconeogenesis; Pentose and glucuronate interconversions; Galactose metabolism; Purine metabolism; Pyrimidine metabolism; Histidine metabolism; Glyoxylate and dicarboxylate metabolism; Vitamin B6 metabolism
